Glycolysis / Gluconeogenesis in Cnuibacter physcomitrellae XA T
Subsystem of EMBL GEMs Cnuibacter physcomitrellae XA T, a genome-scale metabolic model of Cnuibacter physcomitrellae XA T. It holds 22 reactions and 34 genes.
The model file names no subsystems; reactions are grouped by the subsystem or pathway that their identifiers have in BiGG, VMH, KEGG or MetaCyc, so a group may be only a fragment of its pathway.

1. Alcohol dehydrogenase (ethanol, NADP) (ALCD2y), EC 1.1.1.1, 1.1.1.184, 1.1.1.2
   Ethanol + NADP+ <-> Acetaldehyde + H+ + NADPH  (cytosol)
   Genes: WP_085018185.1

2. Enolase (ENO), EC 4.2.1.11
   D-Glycerate 2-phosphate <-> H2O + Phosphoenolpyruvate  (cytosol)
   Genes: WP_085019926.1

3. Pyruvate kinase (PYK), EC 2.7.1.40
   ADP + H+ + Phosphoenolpyruvate -> ATP + Pyruvate  (cytosol)
   Genes: WP_085019518.1

4. L-lactate dehydrogenase (LDH_L), EC 1.1.1.27
   L-Lactate + NAD+ <-> H+ + NADH + Pyruvate  (cytosol)
   Genes: WP_085019168.1

5. Pyruvate dehydrogenase (PDH), EC 2.3.1.12
   CoA + NAD+ + Pyruvate -> Acetyl-CoA + CO2 + NADH  (cytosol)
   Genes: WP_085019372.1 and WP_085019612.1 and WP_085019650.1

6. Fructose-bisphosphate aldolase (FBA), EC 4.1.2.13
   D-Fructose 1,6-bisphosphate <-> Dihydroxyacetone phosphate + Glyceraldehyde 3-phosphate  (cytosol)
   Genes: WP_085019873.1 or WP_085019901.1 or WP_085021234.1

7. Triose-phosphate isomerase (TPI), EC 5.3.1.1
   Dihydroxyacetone phosphate <-> Glyceraldehyde 3-phosphate  (cytosol)
   Genes: WP_085019493.1 or WP_085019494.1 or WP_085019916.1

8. Glyceraldehyde-3-phosphate dehydrogenase (GAPD), EC 1.2.1.59
   Glyceraldehyde 3-phosphate + NAD+ + Phosphate <-> 3-Phospho-D-glyceroyl phosphate + H+ + NADH  (cytosol)
   Genes: WP_085019495.1 or WP_085021278.1

9. Phosphoglycerate kinase (PGK), EC 2.7.2.3
   3-Phospho-D-glycerate + ATP <-> 3-Phospho-D-glyceroyl phosphate + ADP  (cytosol)
   Genes: WP_085019494.1

10. Fructose-bisphosphatase (FBP), EC 3.1.3.11
   D-Fructose 1,6-bisphosphate + H2O -> D-Fructose 6-phosphate + Phosphate  (cytosol)
   Genes: WP_085021459.1 or WP_085021470.1

11. Glucose 6 phosphate isomerase (G6PI3), EC 5.3.1.9
   Beta D glucose 6 phosphate <-> D-Fructose 6-phosphate  (cytosol)
   Genes: WP_085019488.1

12. Glucose-6-phosphate isomerase (PGI), EC 5.3.1.9
   D-Glucose 6-phosphate <-> D-Fructose 6-phosphate  (cytosol)
   Genes: WP_085019488.1

13. Glycine-cleavage complex (GCCc), EC 1.8.1.4
   NAD+ + Dihydrolipolprotein -> H+ + NADH + Lipoylprotein  (cytosol)
   Genes: WP_085019742.1 and WP_085020162.1

14. PEPCK re (PEPCK_re), EC 4.1.1.32
   GTP + Oxaloacetate -> CO2 + GDP + Phosphoenolpyruvate  (cytosol)
   Genes: WP_085019054.1

15. Phosphoglycerate mutase (PGM), EC 5.4.2.12
   D-Glycerate 2-phosphate <-> 3-Phospho-D-glycerate  (cytosol)
   Genes: WP_085018846.1 or WP_085019682.1 or WP_085021312.1 or WP_085021402.1

16. Glucose-6-phosphate phosphatase (G6PP), EC 3.1.3.9
   D-Glucose 6-phosphate + H2O -> D-Glucose + Phosphate  (cytosol)
   Genes: WP_085019908.1

17. Hexokinase (D-glucose:ATP) (HEX1), EC 2.7.1.2
   ATP + D-Glucose -> ADP + D-Glucose 6-phosphate + H+  (cytosol)
   Genes: WP_085018819.1 or WP_085019131.1 or WP_085019270.1

18. 1,4-alpha-glucan branching enzyme (glycogen -> bglycogen) (GLBRAN2), EC 2.4.1.18
   Glycogen -> Branching glycogen  (cytosol)
   Genes: WP_085018996.1

19. Glycogen debranching enzyme (bglycogen -> glycogen) (GLDBRAN2), EC 2.4.1.18
   Branching glycogen -> Glycogen  (cytosol)
   Genes: WP_085019015.1

20. Glycogen phosphorylase (GLCP)
   Glycogen + Phosphate -> D-Glucose 1-phosphate  (cytosol)
   Genes: WP_085018996.1 or WP_085018997.1

21. Glucose-1-phosphate adenylyltransferase (GLGC), EC 2.7.7.27
   ATP + D-Glucose 1-phosphate + H+ -> ADPglucose + Diphosphate  (cytosol)
   Genes: WP_085018902.1 or WP_085019472.1

22. Glycogen synthase (ADPGlc) (GLCS1), EC 2.4.1.21
   ADPglucose -> ADP + Glycogen + H+  (cytosol)

Genes: WP_085018185.1, WP_085019926.1, WP_085019873.1, WP_085019901.1, WP_085021234.1, WP_085021459.1, WP_085021470.1, WP_085019488.1, WP_085019908.1, WP_085019495.1, WP_085021278.1, WP_085019742.1, WP_085020162.1, WP_085018996.1, WP_085018997.1, WP_085019015.1, WP_085018902.1, WP_085019472.1, WP_085018819.1, WP_085019131.1, WP_085019270.1, WP_085019168.1, WP_085019372.1, WP_085019612.1, WP_085019650.1, WP_085019054.1, WP_085019494.1, WP_085018846.1, WP_085019682.1, WP_085021312.1, WP_085021402.1, WP_085019518.1, WP_085019493.1, WP_085019916.1